AGORA2 Mucispirillum schaedleri ASF457: Transport, periplasmatic
Organism: Mucispirillum schaedleri ASF457
194 reactions.
Reactions are grouped by the subsystem they have in other AGORA2 strains.

1. meso-2,6-Diaminoheptanedioate diffusion extracellular to periplasm (26DAP_Mtex)
   meso-2,6-Diaminoheptanedioate [extracellular] <=> meso-2,6-Diaminoheptanedioate [periplasm]

2. M-diaminopimelic acid ABC transport, periplasmatic (DAPabcpp)
   meso-2,6-Diaminoheptanedioate [periplasm] + ATP [cytoplasm] + H2O [cytoplasm] => meso-2,6-Diaminoheptanedioate [cytoplasm] + ADP [cytoplasm] + H+ [cytoplasm] + phosphate [cytoplasm]

3. 2-Demethylmenaquinone 8 diffusion extracellular to periplasm (2DMMQ8tex)
   2-Demethylmenaquinone 8 [extracellular] <=> 2-Demethylmenaquinone 8 [periplasm]

4. 2-Demethylmenaquinone 8 uptake via ABC transporter, periplasmatic (2DMMQ8abcpp)
   2-Demethylmenaquinone 8 [periplasm] + ATP [cytoplasm] + H2O [cytoplasm] => 2-Demethylmenaquinone 8 [cytoplasm] + ADP [cytoplasm] + H+ [cytoplasm] + phosphate [cytoplasm]

5. acetoacetate diffusion extracellular to periplasm (ACACtex)
   Acetoacetate [extracellular] <=> Acetoacetate [periplasm]

6. Acetoacetate Transport via Proton Symport, periplasmatic (ACACt2pp)
   Acetoacetate [periplasm] + H+ [periplasm] <=> Acetoacetate [cytoplasm] + H+ [cytoplasm]

7. N-acetyl-D-glucosamine diffusion extracellular to periplasm (ACGAMtex)
   N-acetyl-D-glucosamine [extracellular] <=> N-acetyl-D-glucosamine [periplasm]

8. N-Acetyl-D-glucosamine transport via PEP:Pyr PTS, periplasmatic (ACGAptspp)
   N-acetyl-D-glucosamine [periplasm] + Phosphoenolpyruvate [cytoplasm] => N-acetyl-D-glucosamine 6-phosphate(2-) [cytoplasm] + Pyruvate [cytoplasm]

9. acetate diffusion extracellular to periplasm (ACtex)
   Acetate [extracellular] <=> Acetate [periplasm]

10. acetate transporter, periplasmatic (ACtrpp)
   Acetate [periplasm] <=> Acetate [cytoplasm]

11. Adenine diffusion extracellular to periplasm (ADEtex)
   Adenine [extracellular] <=> Adenine [periplasm]

12. adenine transport in via proton symport, reversible, periplasmatic (ADEt2rpp)
   Adenine [periplasm] + H+ [periplasm] <=> Adenine [cytoplasm] + H+ [cytoplasm]

13. Adenosylcobalamin diffusion extracellular to periplasm (ADOCBLtex)
   Adenosylcobalamin [extracellular] <=> Adenosylcobalamin [periplasm]

14. Adenosylcobalamin transport via ABC system, periplasmatic (ADOCBLabcpp)
   Adenosylcobalamin [periplasm] + ATP [cytoplasm] + H2O [cytoplasm] => Adenosylcobalamin [cytoplasm] + ADP [cytoplasm] + H+ [cytoplasm] + phosphate [cytoplasm]

15. L-alanyl-L-aspartate diffusion extracellular to periplasm (ALAASPtex)
   L-alanyl-L-aspartate [extracellular] <=> L-alanyl-L-aspartate [periplasm]

16. L-alanyl-L-aspartate transport via ABC system, periplasmatic (ALAASPabcpp)
   L-alanyl-L-aspartate [periplasm] + ATP [cytoplasm] + H2O [cytoplasm] => ADP [cytoplasm] + L-alanyl-L-aspartate [cytoplasm] + H+ [cytoplasm] + phosphate [cytoplasm]

17. L-alanyl-L-glutamine diffusion extracellular to periplasm (ALAGLNtex)
   L-alanyl-L-glutamine [extracellular] <=> L-alanyl-L-glutamine [periplasm]

18. L-alanyl-L-glutamine transport via ABC system, periplasmatic (ALAGLNabcpp)
   L-alanyl-L-glutamine [periplasm] + ATP [cytoplasm] + H2O [cytoplasm] => ADP [cytoplasm] + L-alanyl-L-glutamine [cytoplasm] + H+ [cytoplasm] + phosphate [cytoplasm]

19. L-alanyl-L-glutamate diffusion extracellular to periplasm (ALAGLUtex)
   L-alanyl-L-glutamate [extracellular] <=> L-alanyl-L-glutamate [periplasm]

20. L-alanyl-L-glutamate transport via ABC system, periplasmatic (ALAGLUabcpp)
   L-alanyl-L-glutamate [periplasm] + ATP [cytoplasm] + H2O [cytoplasm] => ADP [cytoplasm] + L-alanyl-L-glutamate [cytoplasm] + H+ [cytoplasm] + phosphate [cytoplasm]

21. L-alanylglycine diffusion extracellular to periplasm (ALAGLYtex)
   L-alanylglycine [extracellular] <=> L-alanylglycine [periplasm]

22. L-alanylglycine transport via ABC system, periplasmatic (ALAGLYabcpp)
   L-alanylglycine [periplasm] + ATP [cytoplasm] + H2O [cytoplasm] => ADP [cytoplasm] + L-alanylglycine [cytoplasm] + H+ [cytoplasm] + phosphate [cytoplasm]

23. L-alanyl-L-histidine diffusion extracellular to periplasm (ALAHIStex)
   L-alanyl-L-histidine [extracellular] <=> L-alanyl-L-histidine [periplasm]

24. L-alanyl-L-histidine transport via ABC system, periplasmatic (ALAHISabcpp)
   L-alanyl-L-histidine [periplasm] + ATP [cytoplasm] + H2O [cytoplasm] => ADP [cytoplasm] + L-alanyl-L-histidine [cytoplasm] + H+ [cytoplasm] + phosphate [cytoplasm]

25. L-alanyl-L-leucine diffusion extracellular to periplasm (ALALEUtex)
   L-alanyl-L-leucine [extracellular] <=> L-alanyl-L-leucine [periplasm]

26. L-alanyl-L-leucine transport via ABC system, periplasmatic (ALALEUabcpp)
   L-alanyl-L-leucine [periplasm] + ATP [cytoplasm] + H2O [cytoplasm] => ADP [cytoplasm] + L-alanyl-L-leucine [cytoplasm] + H+ [cytoplasm] + phosphate [cytoplasm]

27. L-alanyl-L-threonine diffusion extracellular to periplasm (ALATHRtex)
   L-alanyl-L-threonine [extracellular] <=> L-alanyl-L-threonine [periplasm]

28. L-alanyl-L-threonine transport via ABC system, periplasmatic (ALATHRabcpp)
   L-alanyl-L-threonine [periplasm] + ATP [cytoplasm] + H2O [cytoplasm] => ADP [cytoplasm] + L-alanyl-L-threonine [cytoplasm] + H+ [cytoplasm] + phosphate [cytoplasm]

29. L-alanine diffusion extracellular to periplasm (ALA_Ltex)
   L-alanine [extracellular] <=> L-alanine [periplasm]

30. Alanine-Sodium symporter, periplasmatic (ALAt4rpp)
   L-alanine [periplasm] + Sodium [periplasm] <=> L-alanine [cytoplasm] + Sodium [cytoplasm]

31. D-Arabinose diffusion extracellular to periplasm (ARAB_Dtex)
   D-Arabinose [extracellular] <=> D-Arabinose [periplasm]

32. D-Arabinose transport via proton symport, periplasmatic (ARABDt2pp)
   D-Arabinose [periplasm] + H+ [periplasm] <=> D-Arabinose [cytoplasm] + H+ [cytoplasm]

33. Arbutin diffusion extracellular to periplasm (ARBTtex)
   Arbutin [extracellular] <=> Arbutin [periplasm]

34. arbutin transport via PEP:Pyr PTS, periplasmatic (ARBTptspp)
   Arbutin [periplasm] + Phosphoenolpyruvate [cytoplasm] => Arbutin 6-phosphate [cytoplasm] + Pyruvate [cytoplasm]

35. L-arginine diffusion extracellular to periplasm (ARG_Ltex)
   L-arginine [extracellular] <=> L-arginine [periplasm]

36. Y+Lat2 Utilized Transport, periplasmatic (r1667pp)
   L-arginine [periplasm] + Ornithine [cytoplasm] <=> L-arginine [cytoplasm] + Ornithine [periplasm]

37. Ornithine diffusion extracellular to periplasm (ORNtex)
   Ornithine [extracellular] <=> Ornithine [periplasm]

38. L-asparagine diffusion extracellular to periplasm (ASN_Ltex)
   L-asparagine [extracellular] <=> L-asparagine [periplasm]

39. L-asparagine reversible transport via proton symport, periplasmatic (ASNt2rpp)
   L-asparagine [periplasm] + H+ [periplasm] <=> L-asparagine [cytoplasm] + H+ [cytoplasm]

40. L-aspartate diffusion extracellular to periplasm (ASP_Ltex)
   L-aspartate [extracellular] <=> L-aspartate [periplasm]

41. L-aspartate reversible transport via proton symport, periplasmatic (ASPt2rpp)
   L-aspartate [periplasm] + H+ [periplasm] <=> L-aspartate [cytoplasm] + H+ [cytoplasm]

42. Biotin diffusion extracellular to periplasm (BTNtex)
   Biotin [extracellular] <=> Biotin [periplasm]

43. Biotin transport via ABC system, periplasmatic (BTNabcpp)
   ATP [cytoplasm] + Biotin [periplasm] + H2O [cytoplasm] => ADP [cytoplasm] + Biotin [cytoplasm] + H+ [cytoplasm] + phosphate [cytoplasm]

44. butyrate diffusion extracellular to periplasm (BUTtex)
   Butyrate [extracellular] <=> Butyrate [periplasm]

45. Butyrate Transport via Proton Symport, Reversible, periplasmatic (BUTt2rpp)
   Butyrate [periplasm] + H+ [periplasm] <=> Butyrate [cytoplasm] + H+ [cytoplasm]

46. calcium(2+) diffusion extracellular to periplasm (CA2tex), EC 3.6.3.8
   calcium(2+) [extracellular] <=> calcium(2+) [periplasm]

47. Calcium transport via proton antiport, irreversible, periplasmatic (CAt4ipp)
   calcium(2+) [periplasm] + H+ [cytoplasm] => calcium(2+) [cytoplasm] + H+ [periplasm]

48. Cob(I)alamin diffusion extracellular to periplasm (CBL1tex)
   Cob(I)alamin [extracellular] <=> Cob(I)alamin [periplasm]

49. Cob(1)alamin transport via ABC system, periplasmatic (CBL1abcpp), EC 3.6.3.33
   ATP [cytoplasm] + Cob(I)alamin [periplasm] + H2O [cytoplasm] => ADP [cytoplasm] + Cob(I)alamin [cytoplasm] + H+ [cytoplasm] + phosphate [cytoplasm]

50. Cob(II)alamin diffusion extracellular to periplasm (CBL2tex)
   Cob(II)alamin [extracellular] <=> Cob(II)alamin [periplasm]

51. Cob(II)alamin transport via ABC system, periplasmatic (CBL2abcpp)
   ATP [cytoplasm] + Cob(II)alamin [periplasm] + H2O [cytoplasm] => ADP [cytoplasm] + Cob(II)alamin [cytoplasm] + H+ [cytoplasm] + phosphate [cytoplasm]

52. cadmium transport out via ABC system, periplasmatic (CD2abc1pp)
   ATP [cytoplasm] + Cadmium [cytoplasm] + H2O [cytoplasm] => ADP [cytoplasm] + Cadmium [periplasm] + H+ [cytoplasm] + phosphate [cytoplasm]

53. Cadmium diffusion extracellular to periplasm (CD2tex)
   Cadmium [extracellular] <=> Cadmium [periplasm]

54. L-cysteinylglycine diffusion extracellular to periplasm (CGLYtex)
   L-cysteinylglycine [extracellular] <=> L-cysteinylglycine [periplasm]

55. L-cysteinylglycine transport via ABC system, periplasmatic (CGLYabcpp)
   ATP [cytoplasm] + L-cysteinylglycine [periplasm] + H2O [cytoplasm] => ADP [cytoplasm] + L-cysteinylglycine [cytoplasm] + H+ [cytoplasm] + phosphate [cytoplasm]

56. Chloride diffusion extracellular to periplasm (CLtex)
   Chloride [extracellular] <=> Chloride [periplasm]

57. Major Facilitator(MFS) TCDB:2.A.1.14.6, periplasmatic (r2137pp)
   Chloride [periplasm] <=> Chloride [cytoplasm]

58. carbon dioxide diffusion extracellular to periplasm (CO2tex)
   CO2 [extracellular] <=> CO2 [periplasm]

59. CO2 Transporter via Diffusion, periplasmatic (CO2tpp)
   CO2 [periplasm] <=> CO2 [cytoplasm]

60. Co2+ diffusion extracellular to periplasm (COBALT2tex)
   Co2+ [extracellular] <=> Co2+ [periplasm]

61. cobalt transport in/out via permease (no H+), periplasmatic (COBALTt5pp)
   Co2+ [cytoplasm] <=> Co2+ [periplasm]

62. Cu2+ diffusion extracellular to periplasm (CU2tex)
   Cu2+ [extracellular] <=> Cu2+ [periplasm]

63. Copper transport via ABC system, periplasmatic (Cuabcpp)
   ATP [cytoplasm] + Cu2+ [periplasm] + H2O [cytoplasm] => ADP [cytoplasm] + Cu2+ [cytoplasm] + H+ [cytoplasm] + phosphate [cytoplasm]

64. Copper export via ATPase, periplasmatic (Cut1pp)
   ATP [cytoplasm] + Cu2+ [cytoplasm] + H2O [cytoplasm] => ADP [cytoplasm] + Cu2+ [periplasm] + H+ [cytoplasm] + phosphate [cytoplasm]

65. Fe2+ diffusion extracellular to periplasm (FE2tex)
   Fe2+ [extracellular] <=> Fe2+ [periplasm]

66. iron (II) transport via ABC system, periplasmatic (FE2abcpp)
   ATP [cytoplasm] + Fe2+ [periplasm] + H2O [cytoplasm] => ADP [cytoplasm] + Fe2+ [cytoplasm] + H+ [cytoplasm] + phosphate [cytoplasm]

67. Fe3+ diffusion extracellular to periplasm (FE3tex)
   Fe3+ [extracellular] <=> Fe3+ [periplasm]

68. iron (III) transport via ABC system, periplasmatic (FE3abcpp), EC 3.6.3.30
   ATP [cytoplasm] + Fe3+ [periplasm] + H2O [cytoplasm] => ADP [cytoplasm] + Fe3+ [cytoplasm] + H+ [cytoplasm] + phosphate [cytoplasm]

69. Folate diffusion extracellular to periplasm (FOLtex)
   Folate [extracellular] <=> Folate [periplasm]

70. FOLt, periplasmatic (FOLtpp)
   Folate [periplasm] + H+ [periplasm] <=> Folate [cytoplasm] + H+ [cytoplasm]

71. D-Fructose diffusion extracellular to periplasm (FRUtex)
   D-Fructose [extracellular] <=> D-Fructose [periplasm]

72. D-fructose transport via PEP:Pyr PTS, periplasmatic (FRUptspp)
   D-Fructose [periplasm] + Phosphoenolpyruvate [cytoplasm] => D-Fructose 1-phosphate [cytoplasm] + Pyruvate [cytoplasm]

73. Fumarate diffusion extracellular to periplasm (FUMtex)
   Fumarate [extracellular] <=> Fumarate [periplasm]

74. fumarate reversible transport via symport, periplasmatic (FUMt2rpp)
   Fumarate [periplasm] + H+ [periplasm] <=> Fumarate [cytoplasm] + H+ [cytoplasm]

75. galactitol diffusion extracellular to periplasm (GALTtex)
   galactitol [extracellular] <=> galactitol [periplasm]

76. Galactitol transport via PEP:Pyr PTS, periplasmatic (GALTptspp)
   galactitol [periplasm] + Phosphoenolpyruvate [cytoplasm] => Galactitol 1-phosphate [cytoplasm] + Pyruvate [cytoplasm]

77. D-Glucosamine diffusion extracellular to periplasm (GAMtex)
   D-Glucosamine [extracellular] <=> D-Glucosamine [periplasm]

78. D-glucosamine transport via PEP:Pyr PTS, periplasmatic (GAMptspp)
   D-Glucosamine [periplasm] + Phosphoenolpyruvate [cytoplasm] => D-Glucosamine 6-phosphate [cytoplasm] + Pyruvate [cytoplasm]

79. D-glucose diffusion extracellular to periplasm (GLC_Dtex)
   D-glucose [extracellular] <=> D-glucose [periplasm]

80. D-glucose transport via PEP:Pyr PTS, periplasmatic (GLCptspp)
   D-glucose [periplasm] + Phosphoenolpyruvate [cytoplasm] => D-Glucose 6-phosphate [cytoplasm] + Pyruvate [cytoplasm]

81. L-glutamate diffusion extracellular to periplasm (GLU_Ltex)
   L-glutamate [extracellular] <=> L-glutamate [periplasm]

82. L-glutamate transport via proton symport, reversible, periplasmatic (GLUt2rpp)
   L-glutamate [periplasm] + H+ [periplasm] <=> L-glutamate [cytoplasm] + H+ [cytoplasm]

83. Major Facilitator (Mfs) Tcdb:2.A.18.6.3, periplasmatic (r1144pp)
   L-glutamate [periplasm] + Sodium [periplasm] => L-glutamate [cytoplasm] + Sodium [cytoplasm]

84. Glycyl-L-asparagine diffusion extracellular to periplasm (GLYASNtex)
   Glycyl-L-asparagine [extracellular] <=> Glycyl-L-asparagine [periplasm]

85. Glycyl-L-asparagine transport via ABC system, periplasmatic (GLYASNabcpp)
   ATP [cytoplasm] + Glycyl-L-asparagine [periplasm] + H2O [cytoplasm] => ADP [cytoplasm] + Glycyl-L-asparagine [cytoplasm] + H+ [cytoplasm] + phosphate [cytoplasm]

86. Glycyl-L-aspartate diffusion extracellular to periplasm (GLYASPtex)
   Glycyl-L-aspartate [extracellular] <=> Glycyl-L-aspartate [periplasm]

87. Glycyl-L-aspartate transport via ABC system, periplasmatic (GLYASPabcpp)
   ATP [cytoplasm] + Glycyl-L-aspartate [periplasm] + H2O [cytoplasm] => ADP [cytoplasm] + Glycyl-L-aspartate [cytoplasm] + H+ [cytoplasm] + phosphate [cytoplasm]

88. Glycerol 3-phosphate diffusion extracellular to periplasm (GLYC3Ptex)
   Glycerol 3-phosphate [extracellular] <=> Glycerol 3-phosphate [periplasm]

89. glycerol-3-phosphate transport in via proton symport irreversible, periplasmatic (GLYC3Ptipp)
   Glycerol 3-phosphate [periplasm] + H+ [periplasm] => Glycerol 3-phosphate [cytoplasm] + H+ [cytoplasm]

90. Gly-Cys diffusion extracellular to periplasm (GLYCYStex)
   Gly-Cys [extracellular] <=> Gly-Cys [periplasm]

91. Gly-Cys ABC transporter, periplasmatic (GLYCYSabcpp)
   ATP [cytoplasm] + Gly-Cys [periplasm] + H2O [cytoplasm] => ADP [cytoplasm] + Gly-Cys [cytoplasm] + H+ [cytoplasm] + phosphate [cytoplasm]

92. Glycyl-L-glutamine diffusion extracellular to periplasm (GLYGLNtex)
   Glycyl-L-glutamine [extracellular] <=> Glycyl-L-glutamine [periplasm]

93. Glycyl-L-glutamine transport via ABC system, periplasmatic (GLYGLNabcpp)
   ATP [cytoplasm] + Glycyl-L-glutamine [periplasm] + H2O [cytoplasm] => ADP [cytoplasm] + Glycyl-L-glutamine [cytoplasm] + H+ [cytoplasm] + phosphate [cytoplasm]

94. Glycyl-L-glutamate diffusion extracellular to periplasm (GLYGLUtex)
   Glycyl-L-glutamate [extracellular] <=> Glycyl-L-glutamate [periplasm]

95. Glycyl-L-glutamate transport via ABC system, periplasmatic (GLYGLUabcpp)
   ATP [cytoplasm] + Glycyl-L-glutamate [periplasm] + H2O [cytoplasm] => ADP [cytoplasm] + Glycyl-L-glutamate [cytoplasm] + H+ [cytoplasm] + phosphate [cytoplasm]

96. Glycylleucine diffusion extracellular to periplasm (GLYLEUtex)
   Glycylleucine [extracellular] <=> Glycylleucine [periplasm]

97. Transport of Glycylleucine by the Apical Pept1 Amino Acid Transporters, periplasmatic (GLYLEUPEPT1tcpp)
   Glycylleucine [periplasm] + H+ [periplasm] => Glycylleucine [cytoplasm] + H+ [cytoplasm]

98. Glycyl-L-methionine diffusion extracellular to periplasm (GLYMETtex)
   Glycyl-L-methionine [extracellular] <=> Glycyl-L-methionine [periplasm]

99. Glycyl-L-methionine transport via ABC system, periplasmatic (GLYMETabcpp)
   ATP [cytoplasm] + Glycyl-L-methionine [periplasm] + H2O [cytoplasm] => ADP [cytoplasm] + Glycyl-L-methionine [cytoplasm] + H+ [cytoplasm] + phosphate [cytoplasm]

100. Glycylphenylalanine diffusion extracellular to periplasm (GLYPHEtex)
   Glycylphenylalanine [extracellular] <=> Glycylphenylalanine [periplasm]

101. Glycyl-L-phenylalanine transport via ABC system, periplasmatic (GLYPHEabcpp)
   ATP [cytoplasm] + Glycylphenylalanine [periplasm] + H2O [cytoplasm] => ADP [cytoplasm] + Glycylphenylalanine [cytoplasm] + H+ [cytoplasm] + phosphate [cytoplasm]

102. Glycylproline diffusion extracellular to periplasm (GLYPROtex)
   Glycylproline [extracellular] <=> Glycylproline [periplasm]

103. Glycyl-L-proline transport via ABC system, periplasmatic (GLYPROabcpp)
   ATP [cytoplasm] + Glycylproline [periplasm] + H2O [cytoplasm] => ADP [cytoplasm] + Glycylproline [cytoplasm] + H+ [cytoplasm] + phosphate [cytoplasm]

104. Glycyl-L-tyrosine diffusion extracellular to periplasm (GLYTYRtex)
   Glycyl-L-tyrosine [extracellular] <=> Glycyl-L-tyrosine [periplasm]

105. Glycyl-L-tyrosine transport via ABC system, periplasmatic (GLYTYRabcpp)
   ATP [cytoplasm] + Glycyl-L-tyrosine [periplasm] + H2O [cytoplasm] => ADP [cytoplasm] + Glycyl-L-tyrosine [cytoplasm] + H+ [cytoplasm] + phosphate [cytoplasm]

106. Water diffusion extracellular to periplasm (H2Otex)
   H2O [extracellular] <=> H2O [periplasm]

107. H2O Transport via Diffusion, periplasmatic (H2Otpp)
   H2O [periplasm] <=> H2O [cytoplasm]

108. Mercury (Hg+2) ABC transporter, periplasmatic (HG2abcpp)
   ATP [cytoplasm] + H2O [cytoplasm] + Hg2+ [cytoplasm] => ADP [cytoplasm] + H+ [cytoplasm] + Hg2+ [periplasm] + phosphate [cytoplasm]

109. Hg2+ diffusion extracellular to periplasm (HG2tex)
   Hg2+ [extracellular] <=> Hg2+ [periplasm]

110. L-histidine diffusion extracellular to periplasm (HIS_Ltex)
   L-histidine [extracellular] <=> L-histidine [periplasm]

111. L-histidine reversible transport via proton symport, periplasmatic (HISt2rpp)
   H+ [periplasm] + L-histidine [periplasm] <=> H+ [cytoplasm] + L-histidine [cytoplasm]

112. Hypoxanthine diffusion extracellular to periplasm (HXANtex)
   Hypoxanthine [extracellular] <=> Hypoxanthine [periplasm]

113. Hypoxanthine Transport, periplasmatic (HYXNtpp)
   Hypoxanthine [periplasm] <=> Hypoxanthine [cytoplasm]

114. proton diffusion extracellular to periplasm (Htex)
   H+ [extracellular] <=> H+ [periplasm]

115. L-isoleucine diffusion extracellular to periplasm (ILE_Ltex)
   L-isoleucine [extracellular] <=> L-isoleucine [periplasm]

116. L-isoleucine transport via ABC system, periplasmatic (ILEabcpp)
   ATP [cytoplasm] + H2O [cytoplasm] + L-isoleucine [periplasm] => ADP [cytoplasm] + H+ [cytoplasm] + L-isoleucine [cytoplasm] + phosphate [cytoplasm]

117. potassium diffusion extracellular to periplasm (Ktex)
   potassium [extracellular] <=> potassium [periplasm]

118. potassium transport via uniport reversible (facilitated diffusion), periplasmatic (Kt1rpp)
   potassium [periplasm] <=> potassium [cytoplasm]

119. potassium proton antiporter irreversible, periplasmatic (Kt3pp)
   H+ [periplasm] + potassium [cytoplasm] => H+ [cytoplasm] + potassium [periplasm]

120. ZN2t4, periplasmatic (ZN2t4pp)
   H+ [periplasm] + potassium [periplasm] + Zinc [cytoplasm] <=> H+ [cytoplasm] + potassium [cytoplasm] + Zinc [periplasm]

121. Zinc diffusion extracellular to periplasm (ZN2tex)
   Zinc [extracellular] <=> Zinc [periplasm]

122. L-leucine diffusion extracellular to periplasm (LEU_Ltex)
   L-leucine [extracellular] <=> L-leucine [periplasm]

123. L-leucine transport via ABC system, periplasmatic (LEUabcpp)
   ATP [cytoplasm] + H2O [cytoplasm] + L-leucine [periplasm] => ADP [cytoplasm] + H+ [cytoplasm] + L-leucine [cytoplasm] + phosphate [cytoplasm]

124. Maltose diffusion extracellular to periplasm (MALTtex)
   Maltose [extracellular] <=> Maltose [periplasm]

125. maltose transport via PEP:Pyr PTS, periplasmatic (MALTptspp)
   Maltose [periplasm] + Phosphoenolpyruvate [cytoplasm] => Maltose 6-phosphate [cytoplasm] + Pyruvate [cytoplasm]

126. (S)-malate(2-) diffusion extracellular to periplasm (MAL_Ltex)
   L-malate [extracellular] <=> L-malate [periplasm]

127. L-malate reversible transport via proton symport, periplasmatic (MALt2rpp)
   H+ [periplasm] + L-malate [periplasm] <=> H+ [cytoplasm] + L-malate [cytoplasm]

128. D-Mannose diffusion extracellular to periplasm (MANtex)
   D-Mannose [extracellular] <=> D-Mannose [periplasm]

129. D-mannose transport via PEP:Pyr PTS, periplasmatic (MANptspp)
   D-Mannose [periplasm] + Phosphoenolpyruvate [cytoplasm] => D-Mannose 6-phosphate [cytoplasm] + Pyruvate [cytoplasm]

130. L-methionyl-L-alanine diffusion extracellular to periplasm (METALAtex)
   L-methionyl-L-alanine [extracellular] <=> L-methionyl-L-alanine [periplasm]

131. L-methionyl-L-alanine transport via ABC system, periplasmatic (METALAabcpp)
   ATP [cytoplasm] + H2O [cytoplasm] + L-methionyl-L-alanine [periplasm] => ADP [cytoplasm] + H+ [cytoplasm] + L-methionyl-L-alanine [cytoplasm] + phosphate [cytoplasm]

132. L-methionine-R-sulfoxide diffusion extracellular to periplasm (METSOX_R_Ltex)
   L-methionine-R-sulfoxide [extracellular] <=> L-methionine-R-sulfoxide [periplasm]

133. L-methionine R-oxide transport via ABC system, periplasmatic (METSOX2abcpp)
   ATP [cytoplasm] + H2O [cytoplasm] + L-methionine-R-sulfoxide [periplasm] => ADP [cytoplasm] + H+ [cytoplasm] + L-methionine-R-sulfoxide [cytoplasm] + phosphate [cytoplasm]

134. L-Methionine Sulfoxide diffusion extracellular to periplasm (METSOX_S_Ltex)
   L-Methionine Sulfoxide [extracellular] <=> L-Methionine Sulfoxide [periplasm]

135. L-methionine S-oxide transport via ABC system, periplasmatic (METSOX1abcpp)
   ATP [cytoplasm] + H2O [cytoplasm] + L-Methionine Sulfoxide [periplasm] => ADP [cytoplasm] + H+ [cytoplasm] + L-Methionine Sulfoxide [cytoplasm] + phosphate [cytoplasm]

136. D-Methionine diffusion extracellular to periplasm (MET_Dtex)
   D-Methionine [extracellular] <=> D-Methionine [periplasm]

137. D-methionine transport via ABC system, periplasmatic (METDabcpp)
   ATP [cytoplasm] + H2O [cytoplasm] + D-Methionine [periplasm] => ADP [cytoplasm] + H+ [cytoplasm] + D-Methionine [cytoplasm] + phosphate [cytoplasm]

138. L-methionine diffusion extracellular to periplasm (MET_Ltex)
   L-methionine [extracellular] <=> L-methionine [periplasm]

139. L-methionine transport via ABC system, periplasmatic (METabcpp)
   ATP [cytoplasm] + H2O [cytoplasm] + L-methionine [periplasm] => ADP [cytoplasm] + H+ [cytoplasm] + L-methionine [cytoplasm] + phosphate [cytoplasm]

140. magnesium diffusion extracellular to periplasm (MG2tex)
   magnesium [extracellular] <=> magnesium [periplasm]

141. magnesium transport via ABC system, periplasmatic (MG2abcpp)
   ATP [cytoplasm] + H2O [cytoplasm] + magnesium [periplasm] => ADP [cytoplasm] + H+ [cytoplasm] + magnesium [cytoplasm] + phosphate [cytoplasm]

142. magnesium transport in/out via permease (no H+), periplasmatic (MGt5pp)
   magnesium [cytoplasm] <=> magnesium [periplasm]

143. Mn2+ diffusion extracellular to periplasm (MN2tex)
   Mn2+ [extracellular] <=> Mn2+ [periplasm]

144. manganese transport in via proton symport, periplasmatic (MNt2pp)
   H+ [periplasm] + Mn2+ [periplasm] => H+ [cytoplasm] + Mn2+ [cytoplasm]

145. D-Mannitol diffusion extracellular to periplasm (MNLtex)
   D-Mannitol [extracellular] <=> D-Mannitol [periplasm]

146. mannitol transport via PEP:Pyr PTS, periplasmatic (MNLptspp)
   D-Mannitol [periplasm] + Phosphoenolpyruvate [cytoplasm] => D-Mannitol 1-phosphate [cytoplasm] + Pyruvate [cytoplasm]

147. Sodium diffusion extracellular to periplasm (NA1tex)
   Sodium [extracellular] <=> Sodium [periplasm]

148. Nicotinic acid transport by proton symport reversible, periplasmatic (NACt2rpp)
   H+ [cytoplasm] + Nicotinate [cytoplasm] <=> H+ [periplasm] + Nicotinate [periplasm]

149. Nicotinate diffusion extracellular to periplasm (NACtex)
   Nicotinate [extracellular] <=> Nicotinate [periplasm]

150. Sodium Proton Antiporter (H:Na Is 1:1), periplasmatic (NAt3_1pp)
   H+ [periplasm] + Sodium [cytoplasm] <=> H+ [cytoplasm] + Sodium [periplasm]

151. Transport of Ammonium ion, periplasmatic (NH4tbpp)
   Ammonium [periplasm] <=> Ammonium [cytoplasm]

152. Ammonium diffusion extracellular to periplasm (NH4tex)
   Ammonium [extracellular] <=> Ammonium [periplasm]

153. O2 transport in via diffusion, periplasmatic (O2t5ipp)
   O2 [periplasm] => O2 [cytoplasm]

154. O2 diffusion extracellular to periplasm (O2tex)
   O2 [extracellular] <=> O2 [periplasm]

155. Lead diffusion extracellular to periplasm (PBtex)
   Lead [extracellular] <=> Lead [periplasm]

156. Lead (Pb+2) ABC transporter, periplasmatic (PBtpp)
   ATP [cytoplasm] + H2O [cytoplasm] + Lead [cytoplasm] => ADP [cytoplasm] + H+ [cytoplasm] + Lead [periplasm] + phosphate [cytoplasm]

157. Protoheme diffusion extracellular to periplasm (PHEMEtex)
   Protoheme [extracellular] <=> Protoheme [periplasm]

158. Heme transport via ABC system, periplasmatic (HEMEtipp)
   ATP [cytoplasm] + H2O [cytoplasm] + Protoheme [periplasm] => ADP [cytoplasm] + H+ [cytoplasm] + Protoheme [cytoplasm] + phosphate [cytoplasm]

159. L-phenylalanine diffusion extracellular to periplasm (PHE_Ltex)
   L-phenylalanine [extracellular] <=> L-phenylalanine [periplasm]

160. L-phenylalanine reversible transport via proton symport, periplasmatic (PHEt2rpp)
   H+ [periplasm] + L-phenylalanine [periplasm] <=> H+ [cytoplasm] + L-phenylalanine [cytoplasm]

161. Phosphate Transport In/Out via Three Na+ Symporter, periplasmatic (PIt7pp)
   3 Sodium [periplasm] + phosphate [periplasm] <=> 3 Sodium [cytoplasm] + phosphate [cytoplasm]

162. hydrogenphosphate diffusion extracellular to periplasm (PItex)
   phosphate [extracellular] <=> phosphate [periplasm]

163. L-proline diffusion extracellular to periplasm (PRO_Ltex)
   L-proline [extracellular] <=> L-proline [periplasm]

164. proline transporter, periplasmatic (PROt4rpp)
   Sodium [periplasm] + L-proline [periplasm] <=> Sodium [cytoplasm] + L-proline [cytoplasm]

165. Putrescine diffusion extracellular to periplasm (PTRCtex)
   Putrescine [extracellular] <=> Putrescine [periplasm]

166. Putrescine-ABC transport, periplasmatic (PTRCabcpp), EC 3.6.3.31
   ATP [cytoplasm] + H2O [cytoplasm] + Putrescine [periplasm] => ADP [cytoplasm] + H+ [cytoplasm] + phosphate [cytoplasm] + Putrescine [cytoplasm]

167. Salicin diffusion extracellular to periplasm (SALCNtex)
   Salicin [extracellular] <=> Salicin [periplasm]

168. salicin transport via PEP:Pyr PTS, periplasmatic (SALCptspp)
   Phosphoenolpyruvate [cytoplasm] + Salicin [periplasm] => Pyruvate [cytoplasm] + Salicin 6-phosphate [cytoplasm]

169. D-glucitol diffusion extracellular to periplasm (SBT_Dtex)
   D-glucitol [extracellular] <=> D-glucitol [periplasm]

170. D sorbitol transport via PEPPyr PTS, periplasmatic (SBTptspp)
   Phosphoenolpyruvate [cytoplasm] + D-glucitol [periplasm] => Pyruvate [cytoplasm] + D-Sorbitol 6-phosphate [cytoplasm]

171. L-serine diffusion extracellular to periplasm (SER_Ltex)
   L-serine [extracellular] <=> L-serine [periplasm]

172. L-serine reversible transport via proton symport, periplasmatic (SERt2rpp)
   H+ [periplasm] + L-serine [periplasm] <=> H+ [cytoplasm] + L-serine [cytoplasm]

173. sulfate diffusion extracellular to periplasm (SO4tex)
   sulfate [extracellular] <=> sulfate [periplasm]

174. sulfate transport in via proton symport, periplasmatic (SO4t2pp)
   H+ [periplasm] + sulfate [periplasm] <=> H+ [cytoplasm] + sulfate [cytoplasm]

175. Spermidine diffusion extracellular to periplasm (SPMDtex)
   Spermidine [extracellular] <=> Spermidine [periplasm]

176. spermidine transport via ABC system, periplasmatic (SPMDabcpp), EC 3.6.3.31
   ATP [cytoplasm] + H2O [cytoplasm] + Spermidine [periplasm] => ADP [cytoplasm] + H+ [cytoplasm] + phosphate [cytoplasm] + Spermidine [cytoplasm]

177. Succinate diffusion extracellular to periplasm (SUCCtex)
   Succinate [extracellular] <=> Succinate [periplasm]

178. succinate transport via proton symport, periplasmatic (SUCCt2rpp)
   H+ [periplasm] + Succinate [periplasm] <=> H+ [cytoplasm] + Succinate [cytoplasm]

179. Sucrose diffusion extracellular to periplasm (SUCRtex)
   Sucrose [extracellular] <=> Sucrose [periplasm]

180. sucrose transport via PEP:Pyr PTS, periplasmatic (SUCptspp)
   Phosphoenolpyruvate [cytoplasm] + Sucrose [periplasm] => Pyruvate [cytoplasm] + Sucrose 6-phosphate [cytoplasm]

181. Thiamin diffusion extracellular to periplasm (THMtex)
   Thiamin [extracellular] <=> Thiamin [periplasm]

182. thiamine transport via ABC system, periplasmatic (THMabcpp)
   ATP [cytoplasm] + H2O [cytoplasm] + Thiamin [periplasm] => ADP [cytoplasm] + H+ [cytoplasm] + phosphate [cytoplasm] + Thiamin [cytoplasm]

183. L-threonine diffusion extracellular to periplasm (THR_Ltex)
   L-threonine [extracellular] <=> L-threonine [periplasm]

184. L-threonine reversible transport via proton symport, periplasmatic (THRt2rpp)
   H+ [periplasm] + L-threonine [periplasm] <=> H+ [cytoplasm] + L-threonine [cytoplasm]

185. Thymidine diffusion extracellular to periplasm (THYMDtex)
   Thymidine [extracellular] <=> Thymidine [periplasm]

186. Thymidine Transport in via Proton Symport Reversible, periplasmatic (THMDt2rpp)
   H+ [periplasm] + Thymidine [periplasm] <=> H+ [cytoplasm] + Thymidine [cytoplasm]

187. Trehalose diffusion extracellular to periplasm (TREtex)
   Trehalose [extracellular] <=> Trehalose [periplasm]

188. trehalose transport via PEP:Pyr PTS, periplasmatic (TREptspp), EC 2.7.1.69
   Phosphoenolpyruvate [cytoplasm] + Trehalose [periplasm] => Pyruvate [cytoplasm] + alpha,alpha-Trehalose 6-phosphate [cytoplasm]

189. L-tryptophan diffusion extracellular to periplasm (TRP_Ltex)
   L-tryptophan [extracellular] <=> L-tryptophan [periplasm]

190. L-tryptophan reversible transport via proton symport, periplasmatic (TRPt2rpp)
   H+ [periplasm] + L-tryptophan [periplasm] <=> H+ [cytoplasm] + L-tryptophan [cytoplasm]

191. L-tyrosine diffusion extracellular to periplasm (TYR_Ltex)
   L-tyrosine [extracellular] <=> L-tyrosine [periplasm]

192. L-tyrosine reversible transport via proton symport, periplasmatic (TYRt2rpp)
   H+ [periplasm] + L-tyrosine [periplasm] <=> H+ [cytoplasm] + L-tyrosine [cytoplasm]

193. L-valine diffusion extracellular to periplasm (VAL_Ltex)
   L-valine [extracellular] <=> L-valine [periplasm]

194. L-valine transport via ABC system, periplasmatic (VALabcpp)
   ATP [cytoplasm] + H2O [cytoplasm] + L-valine [periplasm] => ADP [cytoplasm] + H+ [cytoplasm] + phosphate [cytoplasm] + L-valine [cytoplasm]